Organism: Fervidobacterium thailandense. Proteins placed by automatic annotation (unreviewed entries).

Member: tRNA (guanine(46)-N(7))-methyltransferase (EC 2.1.1.33). Genes: trmB (A4H02_02340, A0A1E3G4E7)
  guanosine(46) in tRNA + S-adenosyl-L-methionine = N(7)-methylguanosine(46) in tRNA + S-adenosyl-L-homocysteine [RHEA:42708]

Pathway: N(7)-methylguanine-tRNA biosynthesis (trna modification) in Fervidobacterium thailandense.
